Aromatic Acid Breakdown in Labilibacter aurantiacus HQYD1
Subsystem of EMBL GEMs Labilibacter aurantiacus HQYD1, a genome-scale metabolic model of Labilibacter aurantiacus HQYD1. It holds 3 reactions and 2 genes.
The model file names no subsystems; reactions are grouped by the subsystem or pathway that their identifiers have in BiGG, VMH, KEGG or MetaCyc, so a group may be only a fragment of its pathway.

1. HPA permease
   H+ [periplasm] + 3 Hydroxyphenylacetic acid [periplasm] → H+ [cytosol] + 3 Hydroxyphenylacetic acid [cytosol]
   Genes: WP_068472550.1

2. HPA monooxygenase, EC 1.14.14.9
   H+ + NADH + O2 + 3 Hydroxyphenylacetic acid → H2O + NAD+ + 3-4-Dihydroxyphenylacetate  (cytosol)

3. Phenylacetic acid transport via outer membrane porin
   Phenylacetic acid [extracellular space] ⇌ Phenylacetic acid [periplasm]
   Genes: WP_075603481.1